Organism: Rattus norvegicus (translated from human by orthology)

Regulation collected from pathway and interaction resources:
Signalling regulators without a cited paper, each activates [this gene product]: A6IQA5 [Wang]
A0A0G2JSI8 regulates transcription of [this gene product] [HTRIdb; PMID 20610535]
Foxp3 regulates transcription of [this gene product] [HTRIdb; PMID 20554955]
Binding partners, no direction known: A0A8I6AL23 [CancerCellMap, HPRD, NetPath; PMID 14754897]; Ikbkg [HPRD, NetPath, SPIKE; PMID 14754897, 16189514]; Psmd6 [HPRD, SPIKE; PMID 16424905]; Rad23b [DOMINO, HINT, HPRD, SPIKE; PMID 16424905, 30254168]; Traf6 [CancerCellMap, HPRD, NetPath; PMID 14754897]; Ubc [DOMINO, HINT, Lit-BM-17, SPIKE; PMID 16424905, 21923101, 30254168]; [this gene product] [HPRD, NetPath; PMID 14754897]

Target: Zfand5
Identifier: B5DF11
Protein name: AN1-type zinc finger protein 5